Organism: Rattus norvegicus (translated from human by orthology)
Evidence: text mining, prediction, high-throughput screens or automatic expansion of pathway diagrams; not curated as such by hand

Text-mined or predicted regulation:
- D3ZGG0 induces transcription of [this gene product] [ExTRI; PMID 8663275, 9346922]
- Myc (Myc proto-oncogene protein) induces transcription of [this gene product] [ExTRI; PMID 23775087]
- Nr2f1 induces transcription of [this gene product] [ExTRI; PMID 11485565]
- Thra (Thyroid hormone receptor alpha) induces transcription of [this gene product] [ExTRI; PMID 8319560]
- Transcription factors without a cited paper, each regulates transcription of [this gene product]: A0A8I5ZMQ8 [ENCODE-proximal, PAZAR, DoRothEA confidence D]; Atf2, Pax6, Smad5 [ReMap, DoRothEA confidence D]; Ets1, Foxp1, Hnf4a, Mitf, Zfp263 [PAZAR, DoRothEA confidence D]

Target: Rps14
Identifier: A6IXC6